Pathway: Porphyrin metabolism - Bacillus sonorensis
KEGG pathway bson00860
Organism: Bacillus sonorensis (Prokaryotes > Bacteria > Bacilli > Bacillus)
The steps and any description are KEGG's general ones. This genome's genes are matched to them by orthology.
Class: Metabolism > Metabolism of cofactors and vitamins

[Heme biosynthesis, bacteria, glutamyl-tRNA => coproporphyrin III => heme (module M00926, complete in this genome)]
Step 1: L-Glutamyl-tRNA(Glu) => (S)-4-Amino-5-oxopentanoate. L-Glutamyl-tRNA(Glu) + NADPH + H+ <=> (S)-4-Amino-5-oxopentanoate + tRNA(Glu) + NADP+ (R04109, EC 1.2.1.70). Catalysed by glutamyl-tRNA reductase: hemA (S101395_01542).
Step 2: (S)-4-Amino-5-oxopentanoate => 5-Aminolevulinate. 5-Aminolevulinate <=> (S)-4-Amino-5-oxopentanoate (R02272, EC 5.4.3.8). Catalysed by glutamate-1-semialdehyde 2,1-aminomutase: hemL (S101395_01095), S101395_01547.
Step 3: 5-Aminolevulinate => Porphobilinogen. 2 5-Aminolevulinate <=> Porphobilinogen + 2 H2O (R00036, EC 4.2.1.24). Catalysed by porphobilinogen synthase: hemB (S101395_01546).
Step 4: Porphobilinogen => Hydroxymethylbilane. 4 Porphobilinogen + H2O <=> Hydroxymethylbilane + 4 Ammonia (R00084, EC 2.5.1.61). Catalysed by hydroxymethylbilane synthase: hemC (S101395_01544).
Step 5: Hydroxymethylbilane => Uroporphyrinogen III. Hydroxymethylbilane <=> Uroporphyrinogen III + H2O (R03165, EC 4.2.1.75). Catalysed by uroporphyrinogen-III synthase: hemD (S101395_01545), S101395_01651; uroporphyrinogen III methyltransferase / synthase: S101395_04530.
Step 6: Uroporphyrinogen III => Coproporphyrinogen III. Uroporphyrinogen III <=> Coproporphyrinogen III + 4 CO2 (R03197, EC 4.1.1.37). Catalysed by uroporphyrinogen decarboxylase: hemE (S101395_03742).
Step 7: Coproporphyrinogen III => Coproporphyrin III. Coproporphyrinogen III + 3 Oxygen <=> Coproporphyrin III + 3 Hydrogen peroxide (R04178, EC 1.3.3.15). Catalysed by protoporphyrinogen/coproporphyrinogen III oxidase: ppoX (S101395_03740).
Step 8: Coproporphyrin III => Fe-coproporphyrin III. Fe-coproporphyrin III + 2 H+ <=> Coproporphyrin III + Fe2+ (R11329, EC 4.99.1.9). Catalysed by protoporphyrin/coproporphyrin ferrochelatase: hemH (S101395_00273), S101395_03741.
Step 9: Fe-coproporphyrin III => Heme. Fe-coproporphyrin III + 2 Hydrogen peroxide <=> Heme + 2 CO2 + 4 H2O (R11522, EC 1.3.98.5). Catalysed by hydrogen peroxide-dependent heme synthase: S101395_00387.

[Siroheme biosynthesis, glutamyl-tRNA => siroheme (module M00846, complete in this genome)]
Step 1: L-Glutamyl-tRNA(Glu) => (S)-4-Amino-5-oxopentanoate. Reaction R04109 (hemA), as in step 1 of module M00926.
Step 2: (S)-4-Amino-5-oxopentanoate => 5-Aminolevulinate. Reaction R02272 (hemL, S101395_01547), as in step 2 of module M00926.
Step 3: 5-Aminolevulinate => Porphobilinogen. Reaction R00036 (hemB), as in step 3 of module M00926.
Step 4: Porphobilinogen => Hydroxymethylbilane. Reaction R00084 (hemC), as in step 4 of module M00926.
Step 5: Hydroxymethylbilane => Uroporphyrinogen III. Reaction R03165 (hemD, S101395_01651, S101395_04530), as in step 5 of module M00926.
Step 6: Uroporphyrinogen III => Precorrin 2. 2 S-Adenosyl-L-methionine + Uroporphyrinogen III <=> 2 S-Adenosyl-L-homocysteine + Precorrin 2 (R03194, EC 2.1.1.107). Catalysed by uroporphyrin-III C-methyltransferase: cobA (S101395_03171); uroporphyrinogen III methyltransferase / synthase: S101395_04530.
Step 7: Precorrin 2 => Sirohydrochlorin. Precorrin 2 + NAD+ <=> Sirohydrochlorin + NADH + H+ (R03947, EC 1.3.1.76). Catalysed by precorrin-2 dehydrogenase: met8 (S101395_03169).
Step 8: Sirohydrochlorin => Siroheme. Siroheme + 2 H+ <=> Fe2+ + Sirohydrochlorin (R02864, EC 4.99.1.4). Catalysed by sirohydrochlorin ferrochelatase: sirB (S101395_03170).

[Heme biosynthesis, plants and bacteria, glutamate => heme (module M00121, partly present)]
Step 1: L-Glutamate => L-Glutamyl-tRNA(Glu). Reaction R05578. No gene is listed for this step.
Step 2: L-Glutamyl-tRNA(Glu) => (S)-4-Amino-5-oxopentanoate. Reaction R04109 (hemA), as in step 1 of module M00926.
Step 3: (S)-4-Amino-5-oxopentanoate => 5-Aminolevulinate. Reaction R02272 (hemL, S101395_01547), as in step 2 of module M00926.
Step 4: 5-Aminolevulinate => Porphobilinogen. Reaction R00036 (hemB), as in step 3 of module M00926.
Step 5: Porphobilinogen => Hydroxymethylbilane. Reaction R00084 (hemC), as in step 4 of module M00926.
Step 6: Hydroxymethylbilane => Uroporphyrinogen III. Reaction R03165 (hemD, S101395_01651, S101395_04530), as in step 5 of module M00926.
Step 7: Uroporphyrinogen III => Coproporphyrinogen III. Reaction R03197 (hemE), as in step 6 of module M00926.
Step 8: Coproporphyrinogen III => Protoporphyrinogen IX. Coproporphyrinogen III + 2 S-Adenosyl-L-methionine <=> Protoporphyrinogen IX + 2 CO2 + 2 L-Methionine + 2 5'-Deoxyadenosine (R06895, EC 1.3.98.3). Catalysed by oxygen-independent coproporphyrinogen III oxidase: hemN (S101395_01791), S101395_03773.
Step 9: Protoporphyrinogen IX => Protoporphyrin. Protoporphyrinogen IX + 3 Oxygen <=> Protoporphyrin + 3 Hydrogen peroxide (R03222, EC 1.3.3.4). Catalysed by protoporphyrinogen/coproporphyrinogen III oxidase: ppoX.
Step 10: Protoporphyrin => Heme. Protoporphyrin + Fe2+ <=> Heme + 2 H+ (R00310, EC 4.98.1.1). Catalysed by protoporphyrin/coproporphyrin ferrochelatase: hemH, S101395_03741.

[Further reactions]
Cob(II)yrinate a,c diamide => Adenosyl cobyrinate a,c diamide. 2 ATP + 2 Cob(II)yrinate a,c diamide + [Reduced NADPH---hemoprotein reductase] <=> 2 Triphosphate + 2 Adenosyl cobyrinate a,c diamide + [Oxidized NADPH---hemoprotein reductase] (R12184, EC 2.5.1.17). Catalysed by cob(I)alamin adenosyltransferase: mmaB (S101395_04232).
Fe-coproporphyrin III => Heme. Fe-coproporphyrin III + 2 S-Adenosyl-L-methionine <=> Heme + 2 CO2 + 2 5'-Deoxyadenosine + 2 L-Methionine (R12002, EC 1.3.98.6). Catalysed by AdoMet-dependent heme synthase: S101395_02578.
Cob(I)yrinate a,c diamide => Adenosyl cobyrinate a,c diamide. Cob(I)yrinate a,c diamide + ATP <=> Adenosyl cobyrinate a,c diamide + Triphosphate (R05220, EC 2.5.1.17). Catalysed by cob(I)alamin adenosyltransferase: mmaB.
Uroporphyrinogen I => Coproporphyrinogen I. Uroporphyrinogen I <=> Coproporphyrinogen I + 4 CO2 (R04972, EC 4.1.1.37). Catalysed by uroporphyrinogen decarboxylase: hemE.
Heme => Heme O. Heme + H2O + trans,trans-Farnesyl diphosphate <=> Heme O + Diphosphate (R07411, EC 2.5.1.141). Catalysed by heme o synthase: cyoE (S101395_01322), S101395_03251.
Heme O => Heme A. Heme O + H2O + 2 Acceptor <=> Heme A + 2 Reduced acceptor (R07412, EC 1.17.99.9). Catalysed by heme a synthase: S101395_03252.
Heme => 5-Oxo-delta-bilirubin + Fe2+. Heme + 5 Reduced acceptor + 4 Oxygen <=> 5-Oxo-delta-bilirubin + Fe2+ + Formaldehyde + 5 Acceptor + 4 H2O (R10468, EC 1.14.99.48). Catalysed by heme oxygenase (staphylobilin-producing): isdG (S101395_01740).
Cob(I)alamin => Cobamide coenzyme. ATP + Cob(I)alamin <=> Triphosphate + Cobamide coenzyme (R01492, EC 2.5.1.17). Catalysed by cob(I)alamin adenosyltransferase: mmaB.
Cobinamide => Adenosyl cobinamide. ATP + Cobinamide <=> Triphosphate + Adenosyl cobinamide (R07268, EC 2.5.1.17). Catalysed by cob(I)alamin adenosyltransferase: mmaB.

[Modules complete in this genome]
Siroheme biosynthesis, glutamyl-tRNA => siroheme (M00846)
Heme biosynthesis, bacteria, glutamyl-tRNA => coproporphyrin III => heme (M00926)
